# Photosynthesis > calvin cycle > phosphoglycerate kinase

Organism: Avicennia marina
Source: MapMan bin assignment (PLAZA 5.0)

Genes assigned to this bin (1):
- MSTRG.13080

Identifier: 1.2.2
Parent bin: Photosynthesis > calvin cycle
